Tetrahydrobiopterin biosynthesis in Phytophthora palmivora

Class: Cofactor biosynthesis. Proteins placed by automatic annotation (unreviewed entries).

Other members. Genes: PHPALM_17365 (A0A2P4XMH5), PHPALM_134 (A0A2P4YVK9)
